Pathway: Propanoate metabolism - Streptomyces rectiverticillatus
KEGG pathway srk00640
Organism: Streptomyces rectiverticillatus (Prokaryotes > Bacteria > Actinomycetota > Streptomyces)
Projected from a reference pathway through KEGG orthologs, so not all of it need apply to this organism.
Class: Metabolism > Carbohydrate metabolism

## Propanoyl-CoA metabolism, propanoyl-CoA => succinyl-CoA (module M00741, complete in this genome)
(1) Propanoyl-CoA => (S)-Methylmalonyl-CoA. ATP + Propanoyl-CoA + HCO3- <=> ADP + Orthophosphate + (S)-Methylmalonyl-CoA (R01859, EC 6.4.1.3). Catalysed by acetyl-CoA/propionyl-CoA/long-chain acyl-CoA carboxylase, biotin carboxylase, biotin carboxyl carrier protein: FGW37_20565, FGW37_31705; propionyl-CoA/long-chain acyl-CoA carboxylase carboxyl transferase subunit: FGW37_20625; acyl-CoA carboxylase epsilon subunit: FGW37_20620.
(2) (S)-Methylmalonyl-CoA <=> (R)-Methylmalonyl-CoA. (R)-Methylmalonyl-CoA <=> (S)-Methylmalonyl-CoA (R02765, EC 5.1.99.1). Catalysed by methylmalonyl-CoA/ethylmalonyl-CoA epimerase: mce (FGW37_22710).
(3) (R)-Methylmalonyl-CoA <=> Succinyl-CoA (R00833, EC 5.4.99.2). Catalysed by methylmalonyl-CoA mutase: scpA (FGW37_04520), mutA (FGW37_04525); methylmalonyl-CoA mutase, N-terminal domain: FGW37_20265.

## Further reactions
  Propenoyl-CoA <=> 3-Hydroxypropionyl-CoA. 3-Hydroxypropionyl-CoA <=> Propenoyl-CoA + H2O (R03045, EC 4.2.1.17). Catalysed by enoyl-CoA hydratase: FGW37_23000; 3-hydroxyacyl-CoA dehydrogenase / enoyl-CoA hydratase / 3-hydroxybutyryl-CoA epimerase: FGW37_26950.
  3-Oxopropanoate => Acetyl-CoA. 3-Oxopropanoate + CoA + NAD+ <=> Acetyl-CoA + CO2 + NADH + H+ (R00705, EC 1.2.1.18, 1.2.1.27). Catalysed by malonate-semialdehyde dehydrogenase (acetylating) / methylmalonate-semialdehyde dehydrogenase: FGW37_11460.
  3-Oxopropanoate => Acetyl-CoA. 3-Oxopropanoate + CoA + NADP+ <=> Acetyl-CoA + CO2 + NADPH + H+ (R00706, EC 1.2.1.18). Catalysed by malonate-semialdehyde dehydrogenase (acetylating) / methylmalonate-semialdehyde dehydrogenase: FGW37_11460.
  (Z)-But-2-ene-1,2,3-tricarboxylate <=> (2S,3R)-3-Hydroxybutane-1,2,3-tricarboxylate. (2S,3R)-3-Hydroxybutane-1,2,3-tricarboxylate <=> (Z)-But-2-ene-1,2,3-tricarboxylate + H2O (R04425, EC 4.2.1.99). Catalysed by aconitate hydratase A / 2-methylisocitrate dehydratase: acnA (FGW37_03180), acnA (FGW37_25125).
  (2S,3R)-3-Hydroxybutane-1,2,3-tricarboxylate <=> Succinate. (2S,3R)-3-Hydroxybutane-1,2,3-tricarboxylate <=> Pyruvate + Succinate (R00409, EC 4.1.3.30). Catalysed by isocitrate/methylisocitrate lyase: aceA (FGW37_30250).
  Propanoyl-CoA <=> Propionyladenylate. Propionyladenylate + CoA <=> AMP + Propanoyl-CoA (R00926, EC 6.2.1.1). Catalysed by acetyl-CoA synthetase: acs (FGW37_17940), FGW37_25845.
  Propionyladenylate <=> Propanoate. ATP + Propanoate <=> Diphosphate + Propionyladenylate (R01354, EC 6.2.1.1). Catalysed by acetyl-CoA synthetase: acs, FGW37_25845.
  Propanoate <=> Propanoyl-CoA. ATP + Propanoate + CoA <=> ADP + Orthophosphate + Propanoyl-CoA (R00920, EC 6.2.1.13). Catalysed by acetate---CoA ligase (ADP-forming): FGW37_02230, FGW37_13775.
  Propanoyl phosphate <=> Propanoyl-CoA. Propanoyl-CoA + Orthophosphate <=> Propanoyl phosphate + CoA (R00921, EC 2.3.1.8). Catalysed by phosphate acetyltransferase: FGW37_22840.
  Thiamin diphosphate + 2-Oxobutanoate => 2-(alpha-Hydroxypropyl)thiamine diphosphate. 2-Oxobutanoate + Thiamin diphosphate <=> 2-(alpha-Hydroxypropyl)thiamine diphosphate + CO2 (R10996, EC 1.2.4.4). Catalysed by 2-oxoisovalerate dehydrogenase E1 component subunit alpha: pdhA (FGW37_16015), pdhA (FGW37_16085); 2-oxoisovalerate dehydrogenase E1 component subunit beta: FGW37_16010, FGW37_16080.
  2-(alpha-Hydroxypropyl)thiamine diphosphate + Enzyme N6-(lipoyl)lysine <=> Enzyme N6-(S-propyldihydrolipoyl)lysine + Thiamin diphosphate (R10997, EC 1.2.4.4). Catalysed by 2-oxoisovalerate dehydrogenase E1 component subunit alpha: pdhA; 2-oxoisovalerate dehydrogenase E1 component subunit beta: FGW37_16010, FGW37_16080.
  Enzyme N6-(S-propyldihydrolipoyl)lysine => Enzyme N6-(dihydrolipoyl)lysine + Propanoyl-CoA. Propanoyl-CoA + Enzyme N6-(dihydrolipoyl)lysine <=> CoA + Enzyme N6-(S-propyldihydrolipoyl)lysine (R10998, EC 2.3.1.168). Catalysed by 2-oxoisovalerate dehydrogenase E2 component (dihydrolipoyl transacylase): FGW37_16005, FGW37_16075.
  Enzyme N6-(dihydrolipoyl)lysine => Enzyme N6-(lipoyl)lysine. Enzyme N6-(dihydrolipoyl)lysine + NAD+ <=> Enzyme N6-(lipoyl)lysine + NADH + H+ (R07618, EC 1.8.1.4). Catalysed by dihydrolipoyl dehydrogenase: lpdA (FGW37_09185), lpdA (FGW37_25565).
  Propanoate <=> Propanoyl phosphate. ATP + Propanoate <=> ADP + Propanoyl phosphate (R01353, EC 2.7.2.1). Catalysed by acetate kinase: FGW37_22835.
  beta-Alanine <=> 3-Oxopropanoate. beta-Alanine + 2-Oxoglutarate <=> 3-Oxopropanoate + L-Glutamate (R00908, EC 2.6.1.19). Catalysed by 4-aminobutyrate aminotransferase: FGW37_26325; 4-aminobutyrate aminotransferase / (S)-3-amino-2-methylpropionate transaminase / 5-aminovalerate transaminase: gabT (FGW37_23915).
  Acetyl-CoA => Malonyl-CoA. ATP + Acetyl-CoA + HCO3- <=> ADP + Orthophosphate + Malonyl-CoA (R00742, EC 6.4.1.2). Catalysed by acetyl-CoA/propionyl-CoA/long-chain acyl-CoA carboxylase, biotin carboxylase, biotin carboxyl carrier protein: FGW37_20565, FGW37_31705.
  (S)-Methylmalonate semialdehyde => Propanoyl-CoA. (S)-Methylmalonate semialdehyde + CoA + NAD+ <=> Propanoyl-CoA + CO2 + NADH + H+ (R00935, EC 1.2.1.27). Catalysed by malonate-semialdehyde dehydrogenase (acetylating) / methylmalonate-semialdehyde dehydrogenase: FGW37_11460.
  Succinate <=> Succinyl-CoA. ATP + Succinate + CoA <=> ADP + Orthophosphate + Succinyl-CoA (R00405, EC 6.2.1.5). Catalysed by succinyl-CoA synthetase alpha subunit: sucD (FGW37_20035); succinyl-CoA synthetase beta subunit: sucC (FGW37_20030).

## Modules complete in this genome
  Propanoyl-CoA metabolism, propanoyl-CoA => succinyl-CoA (M00741)
